Organism: Daejeonella lutea. Proteins placed by automatic annotation (unreviewed entries).

Sub-pathway: glycine from L-threonine
Step 2 of 2: glycine C-acetyltransferase (EC 2.3.1.29). Genes: kbl (SAMN05661099_1836, A0A1T5CT38)
  glycine + acetyl-CoA = (2S)-2-amino-3-oxobutanoate + CoA [RHEA:20736]

Pathway: L-threonine degradation via oxydo-reductase pathway (amino-acid degradation) in Daejeonella lutea.
